1-deoxy-D-xylulose 5-phosphate biosynthesis in Corynebacterium tapiri

Class: Metabolic intermediate biosynthesis. Proteins placed by automatic annotation (unreviewed entries).

Sub-pathway: 1-deoxy-D-xylulose 5-phosphate from D-glyceraldehyde 3-phosphate and pyruvate
Step 1 of 1: 1-deoxy-D-xylulose-5-phosphate synthase (EC 2.2.1.7). Genes: dxs (FHE74_02205, A0A5C4U5N9)
  D-glyceraldehyde 3-phosphate + pyruvate + H(+) = 1-deoxy-D-xylulose 5-phosphate + CO2 [RHEA:12605]
